CDP-diacylglycerol biosynthesis in Verticiella sediminum

Class: Phospholipid metabolism. Proteins placed by automatic annotation (unreviewed entries).

Sub-pathway: CDP-diacylglycerol from sn-glycerol 3-phosphate
Step 3 of 3: phosphatidate cytidylyltransferase (EC 2.7.7.41). Genes: FOZ76_21100 (A0A556ABQ0)
  a 1,2-diacyl-sn-glycero-3-phosphate + CTP + H(+) = a CDP-1,2-diacyl-sn-glycerol + diphosphate [RHEA:16229]
